Pathway: Viral life cycle - HIV-1 - Polynucleobacter duraquae
KEGG pathway pdq03250
Organism: Polynucleobacter duraquae (Prokaryotes > Bacteria > Betaproteobacteria > Polynucleobacter)
Genes are placed on KEGG's reference pathway by orthology. The organism may not use every step.
Class: Genetic Information Processing > Information processing in viruses

[Genes]
* CL55_00011360: Peptidyl-prolyl cis-trans isomerase (rotamase) - cyclophilin family [K03767; EC 5.2.1.8]
